Organism: Lactococcus lactis subsp. lactis Il1403. Proteins placed by automatic annotation (unreviewed entries).

Sub-pathway: FAD from FMN
Step 1 of 1: FAD synthase (EC 2.7.7.2); riboflavin kinase (EC 2.7.1.26). Genes: ribC (L0167, Q9CGG9)
  FMN + ATP + H(+) = FAD + diphosphate [RHEA:17237]
  riboflavin + ATP = FMN + ADP + H(+) [RHEA:14357]

Pathway: FAD biosynthesis (cofactor biosynthesis) in Lactococcus lactis subsp. lactis Il1403.
